Non-phosphorylated Entner-Doudoroff pathway in Marivivens LCG002

Genome GCF_030264275.1 (Alphaproteobacteria); 10 of 11 orthologous groups present.

- Gdh, Glucose 1-dehydrogenase (COG1063; EC 1.1.1.47): QQG91_RS03585 (WP_285771614.1, 335 aa), QQG91_RS07960 (WP_285769695.1, 350 aa), QQG91_RS12060 (WP_285770473.1, 343 aa)
- Gld, Glucose 1-dehydrogenase (COG2303; EC 1.1.5.9): QQG91_RS10080 (WP_285770099.1, 552 aa), QQG91_RS14375 (WP_285770906.1, 553 aa)
- Gnl, Gluconolactonase (COG3386; EC 3.1.1.17): QQG91_RS03580 (WP_285771613.1, 285 aa), QQG91_RS15070 (WP_285772376.1, 311 aa)
- GntK, Gluconate kinase (COG3265; EC 2.7.1.12): QQG91_RS00170 (WP_285770965.1, 168 aa)
- GntF, Gluconate kinase (COG1070; EC 2.7.1.12): QQG91_RS00880 (WP_285771103.1, 479 aa)
- Gad, Gluconate dehydratase (COG4948; EC 4.2.1.39): QQG91_RS12770 (WP_285770608.1, 320 aa)
- CutA, Glyceraldehyde dehydrogenase large chain (COG1529; EC 1.2.99.8): QQG91_RS01735 (WP_285771264.1, 805 aa), QQG91_RS04805 (WP_285771841.1, 787 aa), QQG91_RS09560 (WP_285770000.1, 743 aa), QQG91_RS15090 (WP_285772380.1, 745 aa)
- CutB, Glyceraldehyde dehydrogenase medium chain (COG1319; EC 1.2.99.8): QQG91_RS01745 (WP_285771266.1, 284 aa), QQG91_RS04810 (WP_285771842.1, 261 aa), QQG91_RS15080 (WP_285772378.1, 286 aa)
- CutC, Glyceraldehyde dehydrogenase small chain (COG2080; EC 1.2.99.8): QQG91_RS01740 (WP_285771265.1, 164 aa), QQG91_RS04800 (WP_285771840.1, 161 aa), QQG91_RS09555 (WP_285769999.1, 154 aa), QQG91_RS15085 (WP_285772379.1, 160 aa)
- GckA, Glycerate 2-kinase (COG2379; EC 2.7.1.165): QQG91_RS07880 (WP_285769679.1, 402 aa)
Not found in this genome: GarK (COG1929)
